RNA processing > organelle machinery > RNA modification > C-to-U RNA editing > PPR-type RNA editing factor activities > RNA editing factor (MEF14)
Solanum lycopersicum, MapMan bin assignment (PLAZA 5.0)

Identifier: 16.11.3.3.4.12
Parent bin: RNA processing > organelle machinery > RNA modification > C-to-U RNA editing > PPR-type RNA editing factor activities

Genes assigned to this bin (1):
- Solyc02g094480.4
